Receptor: LOC103650852
Organism: Zea mays

Ligands in cell-cell communication lists:
A0A1D6KR63: listed by PlantPhoneDB; from orthologs
B4F999: listed by PlantPhoneDB; from orthologs
G3KJ89: listed by PlantPhoneDB; from orthologs
LOC100285103: listed by PlantPhoneDB; from orthologs
Q1EPX7: listed by PlantPhoneDB; from orthologs